One subsystem of EMBL GEMs Kitasatospora aureofaciens DM 1, a genome-scale metabolic model of Kitasatospora aureofaciens DM 1: 10 reactions and 3 genes.
The model file names no subsystems; reactions are grouped by the subsystem or pathway that their identifiers have in BiGG, VMH, KEGG or MetaCyc, so a group may be only a fragment of its pathway.

1. Murein D,D-carboxypeptidase (murein5p3p) (periplasm), EC 3.4.16.4
   H2O + Two linked disacharide pentapeptide and tripeptide murein units (uncrosslinked, middle of chain) => D-Alanine + Two linked disacharide tetrapeptide and tripeptide murein units (uncrosslinked, middle of chain)  (periplasm)
   Genes: WP_078867590.1

2. Murein polymerizing transglycosylase
   2 Undecaprenyl-diphospho-N-acetylmuramoyl-(N-acetylglucosamine)-L-ala-D-glu-meso-2,6-diaminopimeloyl-D-ala-D-ala [cytosol] => 2 H+ [cytosol] + 2 Undecaprenyl diphosphate [cytosol] + Two linked disacharide pentapeptide murein units (uncrosslinked, middle of chain) [periplasm]
   Genes: WP_078867135.1

3. Murein crosslinking transpeptidase 1A:(A2pm->D-ala) (periplasm)
   Two linked disacharide pentapeptide murein units (uncrosslinked, middle of chain) => D-Alanine + Two disacharide linked murein units, pentapeptide crosslinked tetrapeptide (A2pm->D-ala) (middle of chain)  (periplasm)
   Genes: IE236_RS08215

4. Murein D,D-carboxypeptidase (murein5px4p) (periplasm), EC 3.4.16.4
   H2O + Two disacharide linked murein units, pentapeptide crosslinked tetrapeptide (A2pm->D-ala) (middle of chain) => D-Alanine + Two disacharide linked murein units, tetrapeptide corsslinked tetrapeptide (A2pm->D-ala) (middle of chain)  (periplasm)
   Genes: WP_078867590.1

5. Murein crosslinking transpeptidase 1B:(A2pm->A2pm) (periplasm)
   Two linked disacharide pentapeptide murein units (uncrosslinked, middle of chain) => D-Alanyl-D-alanine + Two disacharide linked murein units, pentapeptide corsslinked tripeptide (A2pm->A2pm) (middle of chain)  (periplasm)
   Genes: IE236_RS08215

6. Murein D,D-carboxypeptidase (murein5p5p) (periplasm), EC 3.4.16.4
   H2O + Two linked disacharide pentapeptide murein units (uncrosslinked, middle of chain) => D-Alanine + Two linked disacharide pentapeptide and tetrapeptide murein units (uncrosslinked, middle of chain)  (periplasm)
   Genes: WP_078867590.1

7. Murein D,D-carboxypeptidase (murein5p4p) (periplasm), EC 3.4.16.4
   H2O + Two linked disacharide pentapeptide and tetrapeptide murein units (uncrosslinked, middle of chain) => D-Alanine + Two linked disacharide tetrapeptide murein units (uncrosslinked, middle of chain)  (periplasm)
   Genes: WP_078867590.1

8. Murein polymerizing transglycosylase 2 (three linked units)
   Undecaprenyl-diphospho-N-acetylmuramoyl-(N-acetylglucosamine)-L-ala-D-glu-meso-2,6-diaminopimeloyl-D-ala-D-ala [cytosol] + Two linked disacharide pentapeptide murein units (uncrosslinked, middle of chain) [periplasm] => H+ [cytosol] + Undecaprenyl diphosphate [cytosol] + Three linked disacharide pentapeptide murein units (uncrosslinked, middle of chain) [periplasm]

9. Murein crosslinking transpeptidase 1A:(A2pm->D-ala) (periplasm)
   Three linked disacharide pentapeptide murein units (uncrosslinked, middle of chain) => 2 D-Alanine + Three disacharide linked murein units (pentapeptide crosslinked tetrapeptide (A2pm->D-ala) tetrapeptide corsslinked tetrapeptide (A2pm->D-ala)) (middle of chain)  (periplasm)
   Genes: IE236_RS08215

10. Murein D,D-carboxypeptidase (murein5px4px4p) (periplasm), EC 3.4.16.4
   H2O + Three disacharide linked murein units (pentapeptide crosslinked tetrapeptide (A2pm->D-ala) tetrapeptide corsslinked tetrapeptide (A2pm->D-ala)) (middle of chain) => D-Alanine + Three disacharide linked murein units (tetrapeptide crosslinked tetrapeptide (A2pm->D-ala) & tetrapeptide corsslinked tetrapeptide (A2pm->D-ala)) (middle of chain)  (periplasm)
   Genes: WP_078867590.1

Genes: IE236_RS08215, WP_078867590.1, WP_078867135.1

Subsystem: Murein Biosynthesis